L-methionine degradation I (to L-homocysteine)

Organism: Streptococcus thermophilus CBC-S77
Source: Streptococcus_thermophilus_CBC_S77_PGDB PathoLogic 1.0 (computationally predicted pathway/genome database)

Identifier: METHIONINE-DEG1-PWY
Pathway class: L-methionine Degradation
Evidence: computational

Steps:
1. ATP + L-methionine + H2O => S-adenosyl-L-methionine + phosphate + diphosphate (EC 2.5.1.6; S-ADENMETSYN-RXN)
   enzyme: S-adenosylmethionine synthase, encoded by metK (NDNNOAAD_01609)
2. S-adenosyl-L-methionine + a demethylated methyl donor => S-adenosyl-L-homocysteine + a methylated methyl donor + H+ (EC 2.1.1; RXN-7605)
   no enzyme is linked to this step in the database
3. S-adenosyl-L-homocysteine + H2O => L-homocysteine + adenosine (EC 3.3.1.1; ADENOSYLHOMOCYSTEINASE-RXN)
   enzyme: Adenosylhomocysteinase, encoded by ahcY (NDNNOAAD_01328)

Genes (2): metK, ahcY
